assimilatory sulfate reduction II

Organism: Oryza glaberrima
Source: OglaberrimaCyc enzyme list, placed on PMN pathways by enzyme name (computationally predicted pathway/genome database)

Reactions in order:
1. H+ + sulfate + ATP => adenosine 5'-phosphosulfate + diphosphate (EC 2.7.7.4; SULFATE-ADENYLYLTRANS-RXN)
   enzyme: sulfate adenylyltransferase, encoded by ORGLA04G0005500, ORGLA03G0307700, ORGLA08G0018400
2. adenosine 5'-phosphosulfate + 2 glutathione => 2 H+ + sulfite + AMP + glutathione disulfide (EC 1.8.4.9; 1.8.4.9-RXN)
   no enzyme is linked to this step in the database
3. sulfite + 6 reduced ferredoxin [iron-sulfur] cluster + 8 H+ => hydrogen sulfide + 6 oxidized ferredoxin [iron-sulfur] cluster + 3 H2O (EC 1.8.7.1; SULFITE-REDUCTASE-FERREDOXIN-RXN)
   enzyme: octaheme sulfite reductase, encoded by ORGLA05G0191800

Genes (4): ORGLA04G0005500, ORGLA03G0307700, ORGLA08G0018400, ORGLA05G0191800

Identifier: SULFMETII-PWY
Synonyms: sulfur metabolism; sulfur assimilation
Pathway class: Assimilatory Sulfate Reduction
Linked pathways: adenosine 5'-phosphosulfate -> sulfate activation for sulfonation; hydrogen sulfide -> L-cysteine biosynthesis I
Evidence in the reference record: computational

Summary (from the reference record of this pathway):
Plants serve as nutritional sulfur sources for animals. In higher plants, sulfur metabolism starts with sulfate which is acquired from soil by plant roots. The uptake of sulfate into roots and subsequent transport to leaves are mediated by sulfate transporter(s). Sulfate must be reduced before it can be incorporated into organic compounds. The reduction of sulfate to sulfide involves several intermediates. First, sulfur is activated to APS (adenosine 5'-phosphosulfate). Next, the activated form, APS, enters either the reductive sulfate assimilation pathway involving APS reductase and sulfite reductase, or the sulfation pathway involving APS kinase. The sulfation pathway is a minor pathway for sulfate assimilation. Its product PAPS is used as a sulfuryl donor in sulfotransferase reactions where a sulfate group is added to an oxygen moiety to form a sulfate ester bond. One example is the biosynthesis of glucosinolates. In the reductive assimilation pathway, sulfide is incorporated into cysteine, and later into methionine (L-methionine biosynthesis II (plants)), which are the two major sulfur-containing organic compounds in plants. Interesting points of the pathway enzymes: OAS thiol-lyase (OAS-TL) and serine acetyltransferase (SAT) can form an enzyme complex and the formation of the complex is thought to play an important role in enzyme regulation. In the complex form, SAT activity is high, whereas OAS-TL activity is low. When the complex dissociates, SAT becomes inactive and OAS-TL is more active. The formation of the complex is regulated by the concentration of OAS (O-acetylserine) and sulfide, where OAS triggers the dissociation of the complex and sulfide counteracts the effect of OAS. When sulfur supply is available, the enzyme complex forms and more OAS accumulate by active SAT. OAS is subsequently converted to cysteine by free, unbound OAS-TL which is in excess supply in the cell. When the plant is under deficient sulfur supply, OAS accumulates as a result. OAS triggers the dissociation of the complex and SAT becomes inactive to ensure no additional OAS is generated. Regulation of the pathway: In addition to the above mentioned enzyme regulation mechanism, sulfate assimilation is developmentally regulated. The highest activities of sulfate assimilation enzymes are found in growing tissues including young leaves and root tips where there is a high demand for cysteine and metionine for protein biosynthesis. The pathway is also regulated by supply of the reductants, glutathione for APS reductase and ferredoxin for sulfite reductase. In photosynthetic leaves, photosynthesis is the ultimate source of electrons. In leaves, the activity of sulfite reductase was shown directly linked to circadian phasing. Gene expression of sulfate assimilation enzymes is also found induced by sulfur deficiency conditions, exposure of plants to heavy metals, and oxidative stress. See more in reviews[PMID 16307301].
